One subsystem of EMBL GEMs Azohydromonas australica DSM 1124, a genome-scale metabolic model of Azohydromonas australica DSM 1124: 17 reactions and 9 genes.
The model file names no subsystems; reactions are grouped by the subsystem or pathway that their identifiers have in BiGG, VMH, KEGG or MetaCyc, so a group may be only a fragment of its pathway.

- L-Lysine + O2 -> CO2 + H+ + H2O + 5-Aminopentanamide in the cytosol. Lysine oxygenase (EC 1.13.12.2), no gene assigned.
- H2O + 5-Aminopentanamide -> 5-Aminopentanoate + Ammonia in the cytosol. APENTAMAH (EC 3.5.1.30), no gene assigned.
- 2-Oxoglutarate + 5-Aminopentanoate <-> L-Glutamate + 5-Oxopentanoate in the cytosol. 5-aminopentanoate:2-oxoglutarate aminotransferase (EC 2.6.1.48), encoded by WP_028999256.1.
- L-Glutamate + 2 Oxoadipate <-> 2-Oxoglutarate + L 2 Aminoadipate in the cytosol. 2 aminoadipate transaminase (EC 2.6.1.39), no gene assigned.
- 2-Oxoglutarate + D-Lysine <-> D-Glutamate + 6-Amino-2-oxohexanoate in the cytosol. D Lysine2 oxoglutarate aminotransferase, encoded by WP_029001498.1.
- 6-Amino-2-oxohexanoate <-> H2O + Delta1-Piperideine-2-carboxylate in the cytosol. PPD2CSPp spontaneous cyclization reaction, no gene assigned.
- H+ + Nicotinamide adenine dinucleotide phosphate - reduced + Delta1-Piperideine-2-carboxylate -> Nicotinamide adenine dinucleotide phosphate + L-Pipecolate in the cytosol. L PipecolateNADP 2 oxidoreductase (EC 1.5.1.21), encoded by WP_029001484.1.
- O2 + L-Pipecolate -> H+ + Hydrogen peroxide + 2,3,4,5-Tetrahydropyridine-2-carboxylate in the cytosol. L Pipecolateoxygen 1 6 oxidoreductase (EC 1.5.3.7), no gene assigned.
- H+ + H2O + 2,3,4,5-Tetrahydropyridine-2-carboxylate <-> L 2 Aminoadipate 6 semialdehyde in the cytosol. AAPSAS (EC 1.2.1.31, 1.4.1.18), no gene assigned.
- H2O + Nicotinamide adenine dinucleotide + L 2 Aminoadipate 6 semialdehyde -> 2 H+ + Nicotinamide adenine dinucleotide - reduced + L 2 Aminoadipate in the cytosol. L-aminoadipate-semialdehyde dehydrogenase (NADH) (EC 1.2.1.31), no gene assigned.
- Pyruvate + D-Lysine <-> D-Alanine + 6-Amino-2-oxohexanoate in the cytosol. D Lysinepyruvate aminotransferase, encoded by WP_029001498.1.
- H2O + Nicotinamide adenine dinucleotide + 5-Oxopentanoate -> 2 H+ + Nicotinamide adenine dinucleotide - reduced + Glutarate in the cytosol. Glutarate-semialdehyde:NAD+ oxidoreductase (EC 1.2.1.20), encoded by WP_028998206.1 or WP_028999262.1 or WP_029001961.1.
- ATP + Coenzyme A + Glutarate -> ADP + Phosphate + Glutaryl-CoA in the cytosol. Glutaryl-CoA synthetase (EC 6.2.1.6), no gene assigned.
- Flavin adenine dinucleotide oxidized + H+ + Glutaryl-CoA -> Crotonoyl-CoA + CO2 + Flavin adenine dinucleotide reduced in the cytosol. Glutaryl-CoA dehydrogenase (citosol) (EC 1.3.99.7), encoded by WP_028999257.1.
- L-Lysine <-> D-Lysine in the cytosol. Lysine racemase (EC 5.1.1.9), no gene assigned.
- H+ + 2 Oxoadipate + Lipoamide -> CO2 + S-Glutaryldihydrolipoamide in the cytosol. 2 Oxoadipatelipoamde 2 oxidoreductase decarboxylating and acceptor succinylating (EC 1.2.4.2), encoded by WP_028999203.1.
- Coenzyme A + S-Glutaryldihydrolipoamide -> Dihydrolipoamide + Glutaryl-CoA in the cytosol. Glutaryl CoAdihydrolipoamide S succinyltransferase (EC 2.3.1.61), encoded by WP_028999204.1.

Subsystem: Lysine metabolism